Pyridoxal 5'-phosphate salvage in Meiothermus ruber DSM 1279

Class: Cofactor metabolism. Proteins placed by automatic annotation (unreviewed entries).

Sub-pathway: pyridoxal 5'-phosphate from pyridoxal
Step 1 of 1: pyridoxal kinase (EC 2.7.1.35). Genes: pdxY (Mrub_2507, D3PMF2)
  pyridoxal + ATP = pyridoxal 5'-phosphate + ADP + H(+) [RHEA:10224]

Sub-pathway: pyridoxal 5'-phosphate from pyridoxine 5'-phosphate
Step 1 of 1: pyridoxal 5'-phosphate synthase (EC 1.4.3.5). Genes: pdxH (Mrub_2888, D3PPM1)
  pyridoxine 5'-phosphate + O2 = pyridoxal 5'-phosphate + H2O2 [RHEA:15149]
  pyridoxamine 5'-phosphate + O2 + H2O = pyridoxal 5'-phosphate + H2O2 + NH4(+) [RHEA:15817]
